MapMan bin: Chromatin organisation > post-translational histone modification > PRC1 bifunctional histone ubiquitination and methylation reader complex
Species: Dioscorea dumetorum
Database: MapMan bin assignment (PLAZA 5.0)
Identifier: 12.3.6
Parent bin: Chromatin organisation > post-translational histone modification
Child terms with annotated genes: Chromatin organisation > post-translational histone modification > PRC1 bifunctional histone ubiquitination and methylation reader complex > core components (11); Chromatin organisation > post-translational histone modification > PRC1 bifunctional histone ubiquitination and methylation reader complex > associated factors (24)

Chromatin organisation > post-translational histone modification > PRC1 bifunctional histone ubiquitination and methylation reader complex > core components (11):
DDU406G0007, DDU211G0006, DDU693G0213, DDU374G0003, DDU274G0435, DDU444G0059, DDU613G0793, DDU213G0003, DDU509G0312, DDU693G0009, DDU049G0077

Chromatin organisation > post-translational histone modification > PRC1 bifunctional histone ubiquitination and methylation reader complex > associated factors (24):
- DDU049G0360
- DDU049G0595
- DDU145G0018
- DDU191G0004
- DDU237G0002
- DDU238G0012
- DDU256G0298
- DDU256G0461
- DDU272G0044
- DDU274G0521
- DDU291G0016
- DDU298G0015
- DDU445G0155
- DDU470G0012
- DDU550G0020
- DDU556G0850
- DDU693G0048
- DDU743G0043
- DDU743G0185
- DDU775G0123
- DDU842G0012
- DDU860G0019
- DDU874G0007
- DDU879G0397
